Serine biosynthesis in Aciduliprofundum boonei T469

Genome GCF_000025665.1 (Thermoplasmatota); 2 of 4 orthologous groups present.

- SerA, Phosphoglycerate dehydrogenase (COG0111; EC 1.1.1.95): ABOO_RS02675 (WP_008082489.1, 312 aa), ABOO_RS07170 (WP_012997421.1, 304 aa)
- GlyA, Glycine/serine hydroxymethyltransferase (COG0112; EC 2.1.2.1): ABOO_RS00330 (WP_008085429.1, 433 aa), ABOO_RS03185 (WP_008082729.1, 394 aa)
Not found in this genome: SerC (COG1932), SerB (COG0560)
